PWY-8443 in Corynebacterium pseudopelargi
Subsystem of Corynebacterium-Pseudopelargi (paromita98/RECONSTRUCTION-OF-GENOME-SCALE-METABOLIC-MODEL), a genome-scale metabolic model of Corynebacterium pseudopelargi. It holds 3 reactions and 2 genes.

- L-Serine -> Pyruvate + NH3 in the cytosol. L-serine ammonia-lyase (EC 4.3.1.19, 4.2.1.16), no gene assigned. KEGG R00220, R00223; MetaNetX MNXR104339.
- L-Alanine <-> D-Alanine in the cytosol. alanine racemase (EC 5.1.1.10, 5.1.1.1), encoded by NZ_CP033898_1_1932472_1931402. KEGG R00401; MetaNetX MNXR95693.
- L-Threonine -> NH3 + 2-Oxobutyrate in the cytosol. L-threonine ammonia-lyase (2-oxobutanoate-forming) (EC 4.3.1.19, 4.2.1.16), encoded by NZ_CP033898_1_841936_843168. KEGG R00996; MetaNetX MNXR104714.

Genes: NZ_CP033898_1_1932472_1931402, NZ_CP033898_1_841936_843168